A KEGG organism pathway
Organism: Phalacrocorax aristotelis (European shag) (Eukaryotes > Animals > Birds > other Neoaves)
Derived from the reference map by orthology, which does not show that the pathway is active here.
Only part of this genome's gene assignments is listed here.

Reactions
* Ammonia => Carbamoyl phosphate. 2 ATP + Ammonia + CO2 + H2O <=> 2 ADP + Orthophosphate + Carbamoyl phosphate (R00149, EC 6.3.4.16). Catalysed by carbamoyl-phosphate synthase (ammonia): CPS1 (142057646).
* Ammonia => L-Glutamine. ATP + L-Glutamate + Ammonia <=> ADP + Orthophosphate + L-Glutamine (R00253, EC 6.3.1.2). Catalysed by glutamine synthetase: GLUL (142058919), 142065611.
* L-Glutamate <=> Ammonia. L-Glutamate + NAD+ + H2O <=> 2-Oxoglutarate + Ammonia + NADH + H+ (R00243, EC 1.4.1.3). Catalysed by glutamate dehydrogenase (NAD(P)+): GLUD1 (142064403).
* L-Glutamate <=> Ammonia. L-Glutamate + NADP+ + H2O <=> 2-Oxoglutarate + Ammonia + NADPH + H+ (R00248, EC 1.4.1.3). Catalysed by glutamate dehydrogenase (NAD(P)+): GLUD1.
* CO2 => HCO3-. HCO3- + H+ <=> CO2 + H2O (R10092, EC 4.2.1.1). Catalysed by carbonic anhydrase 2: 142053541; carbonic anhydrase 4: CA4 (142065969).

Name of this pathway: Nitrogen metabolism - Phalacrocorax aristotelis (European shag)
KEGG pathway parx00910
Class: Metabolism > Energy metabolism
